MapMan bin: Cell cycle organisation > cytokinesis > cell-plate formation > phragmoplastin (DRP1)
Species: Tarenaya hassleriana
Database: MapMan bin assignment (PLAZA 5.0)
Identifier: 13.4.2.6
Parent bin: Cell cycle organisation > cytokinesis > cell-plate formation

Genes assigned to this bin (7):
- THA.LOC104809328
- THA.LOC104824125
- THA.LOC104823660
- THA.LOC104809333
- THA.LOC104827582
- THA.LOC104817640
- THA.LOC104802509
